Streptomycin biosynthesis - Brachyspira murdochii
KEGG pathway brm00521
Organism: Brachyspira murdochii (Prokaryotes > Bacteria > Spirochaetota > Brachyspira)
Genes are placed on KEGG's reference pathway by orthology. The organism may not use every step.
Class: Metabolism > Biosynthesis of other secondary metabolites

dTDP-L-Rha biosynthesis, Glc-1P => dTDP-L-Rha (module M00793, complete in this genome)
1. D-Glucose 1-phosphate => dTDP-glucose. dTTP + D-Glucose 1-phosphate <=> Diphosphate + dTDP-glucose (R02328, EC 2.7.7.24). Catalysed by glucose-1-phosphate thymidylyltransferase: Bmur_2033.
2. dTDP-glucose => dTDP-4-oxo-6-deoxy-D-glucose. dTDP-glucose <=> dTDP-4-oxo-6-deoxy-D-glucose + H2O (R06513, EC 4.2.1.46). Catalysed by dTDP-glucose 4,6-dehydratase: Bmur_0274.
3. dTDP-4-oxo-6-deoxy-D-glucose <=> dTDP-4-dehydro-beta-L-rhamnose (R06514, EC 5.1.3.13). Catalysed by dTDP-4-dehydrorhamnose 3,5-epimerase: Bmur_1146.
4. dTDP-4-dehydro-beta-L-rhamnose => dTDP-L-rhamnose. dTDP-L-rhamnose + NADP+ <=> dTDP-4-dehydro-beta-L-rhamnose + NADPH + H+ (R02777, EC 1.1.1.133). Catalysed by dTDP-4-dehydrorhamnose reductase: Bmur_0137.

Further reactions
* D-Glucose 1-phosphate <=> D-Glucose 6-phosphate (R08639, EC 5.4.2.2). Catalysed by phosphoglucomutase: Bmur_2071.
* 1D-myo-Inositol 3-phosphate => myo-Inositol. 1D-myo-Inositol 3-phosphate + H2O <=> myo-Inositol + Orthophosphate (R01187, EC 3.1.3.25). Catalysed by myo-inositol-1(or 4)-monophosphatase: Bmur_2598.
* D-Glucose => D-Glucose 6-phosphate. ATP + D-Glucose <=> ADP + D-Glucose 6-phosphate (R00299, EC 2.7.1.2). Catalysed by glucokinase: Bmur_2714.

Modules complete in this genome
* dTDP-L-Rha biosynthesis, Glc-1P => dTDP-L-Rha (M00793)
